Biosynthesis of various alkaloids - Nicotiana tomentosiformis
KEGG pathway nto00996
Organism: Nicotiana tomentosiformis (Eukaryotes > Plants > Eudicots > Nightshade family)
The steps and any description are KEGG's general ones. This genome's genes are matched to them by orthology.
Class: Metabolism > Biosynthesis of other secondary metabolites

[Reactions]
* Cholesterol => 22-Hydroxycholesterol. Cholesterol + [Reduced NADPH---hemoprotein reductase] + Oxygen <=> 22-Hydroxycholesterol + [Oxidized NADPH---hemoprotein reductase] + H2O (R12846, EC 1.14.14.-). Catalysed by cholesterol 22-hydroxylase: 104090151.
* 22-Hydroxycholesterol => 22,26-Dihydroxycholesterol. 22-Hydroxycholesterol + [Reduced NADPH---hemoprotein reductase] + Oxygen <=> 22,26-Dihydroxycholesterol + [Oxidized NADPH---hemoprotein reductase] + H2O (R12847, EC 1.14.14.-). Catalysed by 22-hydroxycholesterol 26-hydroxylase: 104090150.
* 22,26-Dihydroxycholesterol => 16alpha,22,26-Trihydroxycholesterol. 22,26-Dihydroxycholesterol + 2-Oxoglutarate + Oxygen <=> 16alpha,22,26-Trihydroxycholesterol + Succinate + CO2 (R12848, EC 1.14.11.-). Catalysed by 22,26-dihydroxycholesterol 16alpha-hydroxylase: 104093124.
